A KEGG organism pathway
Organism: Anopheles arabiensis (Eukaryotes > Animals > Insects > Diptera)
Projected from a reference pathway through KEGG orthologs, so not all of it need apply to this organism.

[Reaction sequence 1]
1. Propanoyl-CoA <=> Propenoyl-CoA. Electron-transferring flavoprotein + Propanoyl-CoA <=> Reduced electron-transferring flavoprotein + Propenoyl-CoA (R04432, EC 1.3.8.1). Catalysed by butyryl-CoA dehydrogenase: Arc42 (120895270), 120901915. Alternatively: Propanoyl-CoA + Oxygen <=> Propenoyl-CoA + Hydrogen peroxide (R12356, EC 1.3.3.6). Catalysed by acyl-CoA oxidase: 120900975, 120901548, 120902981, Acox3 (120903367), 120905174.
2. Propenoyl-CoA <=> 3-Hydroxypropionyl-CoA. 3-Hydroxypropionyl-CoA <=> Propenoyl-CoA + H2O (R03045, EC 4.2.1.17). Catalysed by enoyl-CoA hydratase: Echs1 (120902701); enoyl-CoA hydratase / long-chain 3-hydroxyacyl-CoA dehydrogenase: Mtpalpha (120899980).
3. 3-Hydroxypropionyl-CoA <=> 3-Hydroxypropanoate. 3-Hydroxypropanoate + CoA <=> 3-Hydroxypropionyl-CoA + H2O (R03158, EC 3.1.2.4). Catalysed by 3-hydroxyisobutyryl-CoA hydrolase: Hibch (120899811).
4. 3-Hydroxypropanoate <=> 3-Oxopropanoate. 3-Hydroxypropanoate + NAD+ <=> 3-Oxopropanoate + NADH + H+ (R01608, EC 1.1.1.59). Catalysed by 3-hydroxyisobutyrate/3-hydroxypropionate dehydrogenase: 120897559.
5. 3-Oxopropanoate => Acetyl-CoA. 3-Oxopropanoate + CoA + NAD+ <=> Acetyl-CoA + CO2 + NADH + H+ (R00705, EC 1.2.1.18, 1.2.1.27). Catalysed by malonate-semialdehyde dehydrogenase (acetylating) / methylmalonate-semialdehyde dehydrogenase: 120893797. Alternatively: 3-Oxopropanoate + CoA + NADP+ <=> Acetyl-CoA + CO2 + NADPH + H+ (R00706, EC 1.2.1.18). Catalysed by malonate-semialdehyde dehydrogenase (acetylating) / methylmalonate-semialdehyde dehydrogenase: 120893797.

[Reaction sequence 2]
1. Uracil <=> 5,6-Dihydrouracil. 5,6-Dihydrouracil + NADP+ <=> Uracil + NADPH + H+ (R00978, EC 1.3.1.2). Catalysed by dihydropyrimidine dehydrogenase (NADP+): su(r) (120905824).
2. 5,6-Dihydrouracil <=> 3-Ureidopropionate. 5,6-Dihydrouracil + H2O <=> 3-Ureidopropionate (R02269, EC 3.5.2.2). Catalysed by dihydropyrimidinase: CRMP (120893983).
3. 3-Ureidopropionate <=> beta-Alanine. 3-Ureidopropionate + H2O <=> beta-Alanine + CO2 + Ammonia (R00905, EC 3.5.1.6). Catalysed by beta-ureidopropionase: 120899822.
4. New starting compound: Thymine => (R)-5,6-Dihydrothymine. (R)-5,6-Dihydrothymine + NADP+ <=> Thymine + NADPH + H+ (R01415, EC 1.3.1.2). Catalysed by dihydropyrimidine dehydrogenase (NADP+): su(r).
5. (R)-5,6-Dihydrothymine => (R)-3-Ureidoisobutyrate. (R)-5,6-Dihydrothymine + H2O <=> (R)-3-Ureidoisobutyrate (R03055, EC 3.5.2.2). Catalysed by dihydropyrimidinase: CRMP.
6. (R)-3-Ureidoisobutyrate => (R)-3-Amino-2-methylpropanoate. (R)-3-Ureidoisobutyrate + H2O <=> (R)-3-Amino-2-methylpropanoate + CO2 + Ammonia (R04666, EC 3.5.1.6). Catalysed by beta-ureidopropionase: 120899822.

[Further reactions]
beta-Alanine <=> 3-Oxopropanoate. beta-Alanine + 2-Oxoglutarate <=> 3-Oxopropanoate + L-Glutamate (R00908, EC 2.6.1.19). Catalysed by 4-aminobutyrate aminotransferase / (S)-3-amino-2-methylpropionate transaminase: Gabat (120908630).
Carnosine => beta-Alanine + L-Histidine. Carnosine + H2O <=> beta-Alanine + L-Histidine (R01166, EC 3.4.13.18). Catalysed by cytosolic nonspecific dipeptidase: Cndp2 (120894521).
L-Aspartate => beta-Alanine. L-Aspartate <=> beta-Alanine + CO2 (R00489, EC 4.1.1.11, 4.1.1.15). Catalysed by glutamate decarboxylase: Gad1 (120897528); sulfinoalanine decarboxylase / aspartate 1-decarboxylase: 120898183, black (120902118).
Spermine => Spermidine + 3-Aminopropanal. Spermine + Oxygen + H2O <=> Spermidine + 3-Aminopropanal + Hydrogen peroxide (R09076, EC 1.5.3.16). Catalysed by spermine oxidase: 120895600, 120901176, 120902178, 120902188, 120902194.
3-Aminopropanal => beta-Alanine. 3-Aminopropanal + NAD+ + H2O <=> beta-Alanine + NADH + H+ (R00904, EC 1.2.1.3, 1.2.1.5). Catalysed by aldehyde dehydrogenase (NAD+): 120896082, 120902300, Aldh (120908490); aldehyde dehydrogenase (NAD(P)+): Aldh-III (120908876); aldehyde dehydrogenase family 7 member A1: Aldh7A1 (120905741).
4-Aminobutyraldehyde => 4-Aminobutanoate. 4-Aminobutyraldehyde + NAD+ + H2O <=> 4-Aminobutanoate + NADH + H+ (R02549, EC 1.2.1.3). Catalysed by aldehyde dehydrogenase (NAD+): 120896082, 120902300, Aldh; aldehyde dehydrogenase family 7 member A1: Aldh7A1.

[Compounds on the reference map, across all species]
Acetyl-CoA; L-Aspartate; Malonyl-CoA; beta-Alanine; Propanoyl-CoA; Uracil; L-Histidine; 3-Oxopropanoate; Spermidine; 4-Aminobutanoate; Malonate; Carnosine; 5,6-Dihydrouracil; 4-Aminobutyraldehyde; Spermine; Propynoate; Pantothenate; Propenoyl-CoA; 1,3-Diaminopropane; 3-Hydroxypropanoate; N-Acetyl-beta-alanine; beta-Alanyl-N(pi)-methyl-L-histidine; beta-Alanyl-CoA; 3-Ureidopropionate; D-4'-Phosphopantothenate; Quinolinate; beta-Alanyl-L-arginine; beta-Alanyl-L-lysine; 3-Aminopropanal; 3-Hydroxypropionyl-CoA; beta-Nitropropanoate; 3-Aminopropiononitrile

Name of this pathway: beta-Alanine metabolism - Anopheles arabiensis
KEGG pathway aara00410
Class: Metabolism > Metabolism of other amino acids

[Modules complete in this genome]
Pyrimidine degradation, uracil => beta-alanine, thymine => 3-aminoisobutanoate (M00046)
Malonate semialdehyde pathway, propanoyl-CoA => acetyl-CoA (M00013)

[Related pathways]
Fatty acid biosynthesis; Pyrimidine metabolism; Alanine, aspartate and glutamate metabolism; Arginine and proline metabolism; Propanoate metabolism; Pantothenate and CoA biosynthesis
